Biotin biosynthesis in Cytobacillus gottheilii 1839

Genome GCF_018582665.1 (Bacilli); 5 of 8 orthologous groups present.

- UbiE, Ubiquinone/menaquinone biosynthesis C-methylase UbiE/MenG (COG2226): J1899_RS02800 (WP_214477402.1, 244 aa), J1899_RS11180 (WP_214478699.1, 689 aa), J1899_RS12395 (WP_066445144.1, 672 aa), J1899_RS12895 (WP_214474231.1, 240 aa), J1899_RS13720 (WP_214474549.1, 236 aa), J1899_RS14175 (WP_066444157.1, 235 aa), J1899_RS15635 (WP_214475091.1, 199 aa)
- CypX, Cytochrome P450 (COG2124; EC 1.14.14.46): J1899_RS03625 (WP_214477668.1, 418 aa)
- BioF, 7-keto-8-aminopelargonate synthetase (COG0156; EC 2.3.1.47): J1899_RS11455 (WP_214473793.1, 396 aa)
- BioA, Adenosylmethionine-8-amino-7-oxononanoate aminotransferase (COG0161; EC 2.6.1.62): J1899_RS02400 (WP_214477297.1, 424 aa), J1899_RS05040 (WP_214477910.1, 446 aa), J1899_RS13495 (WP_214474492.1, 451 aa)
- BirA2, Biotin-protein ligase (COG0340; EC 6.3.4.15): J1899_RS14035 (WP_066444245.1, 324 aa)
Not found in this genome: BioW (COG1424), BioD (COG0132), BioB (COG0502)
